MapMan bin: Phytohormone action > abscisic acid > perception and signalling > receptor activities > cytoplasm-localized receptor complex
Species: Coffea canephora
Database: MapMan bin assignment (PLAZA 5.0)
Identifier: 11.1.2.1.1
Parent bin: Phytohormone action > abscisic acid > perception and signalling > receptor activities
Child terms with annotated genes: Phytohormone action > abscisic acid > perception and signalling > receptor activities > cytoplasm-localized receptor complex > receptor component PYL/RCAR (9); Phytohormone action > abscisic acid > perception and signalling > receptor activities > cytoplasm-localized receptor complex > regulatory phosphatase component (3)

Phytohormone action > abscisic acid > perception and signalling > receptor activities > cytoplasm-localized receptor complex > receptor component PYL/RCAR (9):
Cc00_g17440, Cc00_g23730, Cc02_g01800, Cc02_g05990, Cc02_g15060, Cc02_g39180, Cc08_g02750, Cc08_g10450, Cc08_g15960

Phytohormone action > abscisic acid > perception and signalling > receptor activities > cytoplasm-localized receptor complex > regulatory phosphatase component (3):
- Cc04_g01620
- Cc06_g11740
- Cc08_g11010
